Methylglyoxal Metabolism in Tsukamurella pseudospumae JCM 13375
Subsystem of EMBL GEMs Tsukamurella pseudospumae JCM 13375, a genome-scale metabolic model of Tsukamurella pseudospumae JCM 13375. It holds 4 reactions and 5 genes.
The model file names no subsystems; reactions are grouped by the subsystem or pathway that their identifiers have in BiGG, VMH, KEGG or MetaCyc, so a group may be only a fragment of its pathway.

1. Hydroxyacylglutathione hydrolase, EC 3.1.2.6
   H2O + (R)-S-Lactoylglutathione → Reduced glutathione + H+ + D-Lactate  (cytosol)
   Genes: WP_068744053.1

2. Methylglyoxal synthase, EC 4.2.3.3
   Dihydroxyacetone phosphate → Methylglyoxal + Phosphate  (cytosol)
   Genes: WP_068745338.1 (can also be spontaneous)

3. Aldose reductase (methylglyoxal), EC 1.1.1.-
   H+ + Methylglyoxal + NADPH → Acetol + NADP+  (cytosol)
   Genes: WP_068574668.1 or WP_082789519.1

4. L-Lactaldehyde:NADP+ 1-oxidoreductase, EC 1.2.1.49
   H+ + Methylglyoxal + NADPH → L-Lactaldehyde + NADP+  (cytosol)
   Genes: WP_068571354.1